A KEGG organism pathway
Organism: Perca flavescens (yellow perch) (Eukaryotes > Animals > Fishes > other Teleostei)
Genes are placed on KEGG's reference pathway by orthology. The organism may not use every step.

## Interactions and regulation (reference wiring, genes placed by orthology)
* L-Glutamate is linked to grm1b group (grm1b, grm1a, grm5a, 114551675 [GRM5]), grm2a group (grm2a, grm2b, grm3, grm6b, grm6a, grm7, grm8a, grm8b, 114558515 [GRM7]), grin3a group (grin3a, grin3ba, grin3bb, grin1b, grin1a, grin2aa, grin2bb, grin2ba, grin2ca, grin2db, 114548025 [GRIN2C], 114567939 [GRIN2D]), gria2b/114564267 [GRIA2], grik2 group (grik2, grik3, grik4, 114573110 [GRIK2]) and slc1a3a/slc1a3/slc1a7a (relation type not given).
* grm1b group activates 114555122 [GNAQ]/114570652 [GNAQ] and gnas/114554090 [GNAS].
* 114555122 [GNAQ]/114570652 [GNAQ] activates plcb3 group (plcb3, plcb2, plcb1, plcb1l, plcb4b).
* plcb3 group is linked to prkcaa group (prkcaa, prkcab, prkcb, prkcg, 114566211 [PRKCB]) via Diacylglycerol.
* gnas/114554090 [GNAS] activates adcy2a group (adcy2a, adcy2b, adcy3a, adcy5, adcy6, adcy7, adcy8, adcy9b, 114560976 [ADCY1], 114565945 [ADCY1], 114572936 [ADCY3], 114558853 [ADCY6], si:dkey-206f10.1, 114565456 [ADCY9]).
* adcy2a group is linked to prkacba group (prkacba, prkaca, prkacbb, prkacaa) via 3',5'-Cyclic AMP.
* grm2a group activates gnb5b group (gnb5b, gnb5a, gnai1, gnai3, gnb1b, gnb1a, gnb2, gnb3a, gnb3b, gng3, gng4, gng7, gng10, gngt1, gngt2b, gng2, gng12b, gng12a, gng8, 114553887 [GNAI], 114554014 [GNAI], 114559692 [GNAI], 114571859 [GNG10], 114570321 [GNG12]).
* gnb5b group inhibits adcy2b group (adcy2a, adcy2b, adcy3a, adcy5, adcy6, adcy7, adcy8, adcy9b, gabrr2a, 114560976 [ADCY1], 114565945 [ADCY1], 114572936 [ADCY3], 114558853 [ADCY6], si:dkey-206f10.1, 114565456 [ADCY9], 114573466 [GABRR]).
* Calcium cation/Sodium cation is linked to grin3a group (relation type not given).
* Sodium cation is linked to gria2b/114564267 [GRIA2] (relation type not given).
* L-Adrenaline/L-Noradrenaline is linked to adra1d group (adra1d, adra1aa, adra1ab, 114562944 [ADRA1B], 114566268 [ADRA1B]), adrb1/adrb2a/adrb2b, adra2a group (adra2a, adra2b, adra2db, adra2c, 114555554 [ADRA2C]) and slc6a2 (relation type not given).
* adra1d group activates gna11b group (gna11b, 114561099 [GNA11], 114555122 [GNAQ], 114570652 [GNAQ]).
* gna11b group activates plcb3 group.
* adra2a group activates gnb5b group.
* gnb5b group inhibits adcy2a group.
* adrb1/adrb2a/adrb2b activates gnas/114554090 [GNAS].
* Sodium cation/Calcium cation is linked to grik2 group (relation type not given).
* L-Glutamate is linked to slc17a6b/slc17a6a (relation type not given).
* Histamine is linked to hrh1 and hrh2a/hrh2b (relation type not given).
* hrh2a/hrh2b activates gnas/114554090 [GNAS].
* hrh1 activates gna11b group.
* 4-Aminobutanoate is linked to gabbr1a/114568244 [GABBR], gabrr2a group (gabrr2a, gabra5, gabra2b, gabra1, gabrb1, gabrb3, gabrd, gabrg1, gabrg3, gabrg2, gabrb4, 114573466 [GABRR], 114550853 [GABRB], 114551286 [GABRG]) and slc6a11b/114565153 [SLC6A12] (relation type not given).
* gabbr1a/114568244 [GABBR] activates gnb5b group.
* Glycine is linked to glra1/glrbb/114571530 [GLRB] and slc6a5/slc6a9 (relation type not given).
* Cl- is linked to glra1/glrbb/114571530 [GLRB] (relation type not given).
* ATP/ADP/UTP is linked to p2ry1 group (p2ry1, p2ry2.1, p2ry4, p2ry6, 114559098 [P2RY1], 114559101 [P2RY1], si:dkey-6n21.13) (relation type not given).
* p2ry1 group activates gna11b group.
* Acetylcholine is linked to chrm3b group (chrm3b, chrm3a, chrm5a, chrm5b), chrm2a/114560599 [CHRM2] and chrna3 group (chrna3, chrna7a, chrna11, chrna8, chrnb4, 114558718 [CHRNA4], 114557707 [CHRNA7], 114560486 [CHRNA7], 114563022 [CHRNA7], 114562554 [CHRNA6]) (relation type not given).
* chrm2a/114560599 [CHRM2] activates gnb5b group.
* chrm3b group activates gna11b group.
* ADP/UDP-glucose is linked to p2ry13/p2ry12 (relation type not given).
* p2ry13/p2ry12 activates gnb5b group.
* ATP is linked to p2rx2 group (p2rx2, p2rx1, p2rx3a, p2rx3b, p2rx5, 114555333 [P2RX4], 114555334 [P2RX4], 114552633 [P2RX5]) (relation type not given).
* Adenosine is linked to adora2aa/adora2ab/adora2b (relation type not given).
* adora2aa/adora2ab/adora2b activates gnb5b group.
* Sodium cation/Calcium cation is linked to p2rx2 group (relation type not given).
* ache/114550532 [ACHE] is linked to chatb/chata via Choline.
* Sodium cation/Calcium cation is linked to chrna3 group (relation type not given).
* 114550915 [POMC]/114568187 [POMC]/114573418 [POMC] activates mc4r.
* mc4r activates gnas/114554090 [GNAS].
* ATP is linked to slc17a9b/114558247 [SLC17A9] (relation type not given).
* Dopamine is linked to drd1a/drd1b/114562656 [DRD1], drd5a/114548145 [DRD5]/114571785 [DRD5], drd2a group (drd2a, drd2l, drd3, drd4b) and slc6a3 (relation type not given).
* drd1a/drd1b/114562656 [DRD1] activates 114555122 [GNAQ]/114570652 [GNAQ].
* drd2a group activates gnb5b group.
* gnb5b group inhibits adcy5.
* drd5a/114548145 [DRD5]/114571785 [DRD5] activates gnal/gnas/114554090 [GNAS].
* gnal/gnas/114554090 [GNAS] activates adcy5.
* adcy5 is linked to prkacba group via 3',5'-Cyclic AMP.
* agrp/asip2b inhibits mc4r.
* 114550915 [POMC]/114568187 [POMC]/114573418 [POMC] activates oprl1/oprm1/114549293 [OPRK1].
* oprl1/oprm1/114549293 [OPRK1] activates gnb5b group.
* pdyn activates oprl1/oprm1/114549293 [OPRK1].
* tac1/114556516 [TAC1] activates tacr1a/tacr1b.
* tacr1a/tacr1b activates gna11b group.
* Serotonin is linked to htr2cl1/htr2b/114564188 [HTR2], htr4 group (htr4, htr6, htr7c, htr7a, 114562692 [HTR4], 114571319 [HTR4]), htr1d group (htr1d, htr1aa, htr1fa, htr1ab, htr1e, htr5ab), 114561663 [HTR3] and slc6a4a/slc6a4b (relation type not given).
* htr1d group activates gnb5b group.
* htr4 group activates gnas/114554090 [GNAS].
* htr2cl1/htr2b/114564188 [HTR2] activates gna11b group.
* tac1/114556516 [TAC1] activates tacr2.
* tacr2 activates gna11b group.
* tac3a activates tacr3a/tacr3l.
* tacr3a/tacr3l activates gna11b group.
* Sodium cation is linked to 114561663 [HTR3] (relation type not given).

## Genes
* chatb (114548684): choline O-acetyltransferase-like [K00623; EC 2.3.1.6]
* chata (114572552): choline O-acetyltransferase [K00623; EC 2.3.1.6]
* ache (114545737): acetylcholinesterase [K01049; EC 3.1.1.7]
* 114550532: crystal protein-like [K01049; EC 3.1.1.7]
* prkcaa (114565339): LOW QUALITY PROTEIN: protein kinase C alpha type [K02677; EC 2.7.11.13]
* prkcab (114570388): protein kinase C alpha type isoform X1 [K02677; EC 2.7.11.13]
* chrm2a (114550376): muscarinic acetylcholine receptor M2 [K04130]
* 114560599: muscarinic acetylcholine receptor M2-like [K04130]
* chrm3b (114547727): muscarinic acetylcholine receptor M3-like [K04131]
* chrm3a (114572111): muscarinic acetylcholine receptor M3-like [K04131]
* chrm5a (114547334): muscarinic acetylcholine receptor M5-like [K04133]
* chrm5b (114573643): muscarinic acetylcholine receptor M5-like [K04133]
* adra1aa (114556160): alpha-1A adrenergic receptor-like [K04135]
* adra1ab (114571301): alpha-1A adrenergic receptor-like [K04135]
* 114562944: alpha-1A adrenergic receptor-like [K04136]
* 114566268: alpha-1A adrenergic receptor-like [K04136]
* adra1d (114546748): alpha-1D adrenergic receptor [K04137]
* adra2a (114573023): alpha-2A adrenergic receptor-like [K04138]
* adra2b (114555410): alpha-2B adrenergic receptor-like [K04139]
* 114555554: alpha-2Db adrenergic receptor-like [K04140]
* adra2db (114562898): alpha-2Db adrenergic receptor-like [K04140]
* adra2c (114572862): alpha-2C adrenergic receptor-like [K04140]
* adrb1 (114548388): beta-1 adrenergic receptor [K04141]
* adrb2a (114562798): beta-2 adrenergic receptor-like [K04142]
* adrb2b (114566769): beta-2 adrenergic receptor-like isoform X1 [K04142]
* 114562656: D(1) dopamine receptor-like [K04144]
* drd1a (114563026): D(1) dopamine receptor-like [K04144]
* drd1b (114567220): D(1A) dopamine receptor [K04144]
* drd2a (114552689): dopamine receptor D2 [K04145]
* drd2l (114557032): dopamine receptor D2 [K04145]
* drd3 (114549091): dopamine receptor D3 [K04146]
* drd4b (114555756): D(4) dopamine receptor-like [K04147]
* hrh1 (114554418): histamine H1 receptor [K04149]
* hrh2a (114563084): histamine H2 receptor-like [K04150]
* hrh2b (114567214): histamine H2 receptor-like [K04150]
* htr1d (114546797): 5-hydroxytryptamine receptor 1D [K04153]
* htr1aa (114556235): 5-hydroxytryptamine receptor 1A [K04153]
* htr1fa (114564159): 5-hydroxytryptamine receptor 1F [K04153]
* htr1ab (114571403): 5-hydroxytryptamine receptor 1A-beta [K04153]
* htr1e (114573271): 5-hydroxytryptamine receptor 1E [K04153]
* htr2cl1 (114545714): 5-hydroxytryptamine receptor 2C-like [K04157]
* htr2b (114561169): 5-hydroxytryptamine receptor 2B [K04157]
* 114564188: 5-hydroxytryptamine receptor 2A-like [K04157]
* 114562692: 5-hydroxytryptamine receptor 4-like [K04160]
* htr4 (114562959): 5-hydroxytryptamine receptor 4 [K04160]
* 114571319: 5-hydroxytryptamine receptor 4-like [K04160]
* htr5ab (114549396): 5-hydroxytryptamine receptor 5A [K04161]
* htr6 (114558571): 5-hydroxytryptamine receptor 6 [K04162]
* htr7c (114555828): 5-hydroxytryptamine receptor 7-like [K04163]
* htr7a (114571780): 5-hydroxytryptamine receptor 7 [K04163]
* mc4r (114549272): melanocortin 4 receptor [K04202]
* 114549293: delta-type opioid receptor-like isoform X1 [K04214]
* oprm1 (114572431): mu-type opioid receptor [K04215]
* oprl1 (114559159): nociceptin receptor [K04216]
* tacr1a (114556110): substance-P receptor-like [K04222]
* tacr1b (114571100): substance-P receptor-like [K04222]
* tacr2 (114557710): substance-K receptor [K04223]
* tacr3a (114562693): neuromedin-K receptor-like [K04224]
* tacr3l (114572091): neuromedin-K receptor-like [K04224]
* adora2aa (114555541): adenosine receptor A2a [K04266]
* adora2ab (114570594): adenosine receptor A2a-like [K04266]
* adora2b (114566832): adenosine receptor A2b [K04267]
* p2ry2.1 (114552882): P2Y purinoceptor 2 [K04269]
* p2ry1 (114552632): P2Y purinoceptor 1 [K04270]
* 114559098: P2Y purinoceptor 1-like [K04270]
* 114559101: P2Y purinoceptor 1-like [K04270]
* si:dkey-6n21.13 (114546232): P2Y purinoceptor 4 [K04271]
* p2ry4 (114563240): P2Y purinoceptor 4 [K04271]
* p2ry6 (114553287): P2Y purinoceptor 6 [K04272]
* p2ry12 (114552711): P2Y purinoceptor 12 [K04298]
* prkacba (114561605): cAMP-dependent protein kinase catalytic subunit beta isoform X1 [K04345; EC 2.7.11.11]
* prkaca (114565306): cAMP-dependent protein kinase catalytic subunit alpha [K04345; EC 2.7.11.11]
* prkacbb (114565471): cAMP-dependent protein kinase catalytic subunit beta-like [K04345; EC 2.7.11.11]
* prkacaa (114568922): cAMP-dependent protein kinase catalytic subunit alpha-like [K04345; EC 2.7.11.11]
* gng12b (114561802): guanine nucleotide-binding protein G(I)/G(S)/G(O) subunit gamma-7-like isoform X1 [K04347]
* gng12a (114565227): guanine nucleotide-binding protein G(I)/G(S)/G(O) subunit gamma-12 [K04347]
* 114570321: guanine nucleotide-binding protein G(I)/G(S)/G(O) subunit gamma-12-like [K04347]
* gnb1b (114553938): guanine nucleotide-binding protein G(I)/G(S)/G(T) subunit beta-1 [K04536]
* gnb1a (114558635): guanine nucleotide-binding protein G(I)/G(S)/G(T) subunit beta-1 [K04536]
* gnb2 (114566754): guanine nucleotide-binding protein G(I)/G(S)/G(T) subunit beta-2 [K04537]
* gnb5b (114555598): guanine nucleotide-binding protein subunit beta-5 [K04539]
* gnb5a (114560166): guanine nucleotide-binding protein subunit beta-5 [K04539]
* gng3 (114566956): guanine nucleotide-binding protein G(I)/G(S)/G(O) subunit gamma-3 [K04540]
* gng4 (114572073): guanine nucleotide-binding protein G(I)/G(S)/G(O) subunit gamma-4 [K04541]
* gng7 (114547262): guanine nucleotide-binding protein G(I)/G(S)/G(O) subunit gamma-7 [K04543]
* gng8 (114567202): guanine nucleotide-binding protein G(I)/G(S)/G(O) subunit gamma-8 [K04544]
* gng10 (114571252): guanine nucleotide-binding protein G(I)/G(S)/G(O) subunit gamma-10 [K04545]
* 114571859: guanine nucleotide-binding protein G(I)/G(S)/G(O) subunit gamma-10 [K04545]
* gngt1 (114568277): guanine nucleotide-binding protein G(T) subunit gamma-T1 [K04548]
* gngt2b (114547873): guanine nucleotide-binding protein G(I)/G(S)/G(O) subunit gamma-T2 [K04549]
* grm1b (114546747): metabotropic glutamate receptor 1-like isoform X1 [K04603]
* grm1a (114572847): metabotropic glutamate receptor 1 [K04603]
* 114551675: metabotropic glutamate receptor 5-like isoform X1 [K04604]
* grm5a (114567045): metabotropic glutamate receptor 5-like [K04604]
* grm2a (114553728): metabotropic glutamate receptor 2 [K04605]
* grm2b (114554502): metabotropic glutamate receptor 2 [K04605]
* grm3 (114560001): metabotropic glutamate receptor 3 [K04606]
* grm6b (114554505): metabotropic glutamate receptor 6-like [K04608]
* grm6a (114558581): metabotropic glutamate receptor 6-like [K04608]
* grm7 (114554267): metabotropic glutamate receptor 7-like isoform X1 [K04609]
* 114558515: metabotropic glutamate receptor 7-like [K04609]
* grm8a (114550112): metabotropic glutamate receptor 8-like isoform X1 [K04610]
* grm8b (114559879): metabotropic glutamate receptor 8-like isoform X1 [K04610]
* gabbr1a (114557118): gamma-aminobutyric acid type B receptor subunit 1-like [K04615]
* 114568244: gamma-aminobutyric acid type B receptor subunit 1-like [K04615]
* gnai1 (114549898): guanine nucleotide-binding protein G(i) subunit alpha-1 [K04630]
* 114553887: guanine nucleotide-binding protein G(i) subunit alpha-2-like [K04630]
* 114554014: guanine nucleotide-binding protein G(i) subunit alpha-2 isoform X1 [K04630]
* gnai3 (114558399): guanine nucleotide-binding protein G(k) subunit alpha-like [K04630]
* 114559692: guanine nucleotide-binding protein G(i) subunit alpha-1 [K04630]
* 114554090: guanine nucleotide-binding protein G(s) subunit alpha-like [K04632]
* gnas (114558379): guanine nucleotide-binding protein G(s) subunit alpha isoform X1 [K04632]
* gnal (114564873): guanine nucleotide-binding protein G(olf) subunit alpha isoform X1 [K04633]
* 114555122: guanine nucleotide-binding protein G(q) subunit alpha [K04634]
* 114570652: guanine nucleotide-binding protein G(q) subunit alpha-like isoform X1 [K04634]
* gna11b (114547460): guanine nucleotide-binding protein G(q) subunit alpha-like isoform X1 [K04635]
* 114561099: guanine nucleotide-binding protein G(q) subunit alpha-like isoform X1 [K04635]
* chrna3 (114555614): nicotinic acetylcholine receptor alpha-3 [K04805]
* 114558718: nicotinic acetylcholine receptor alpha-4 [K04806]
* 114562554: neuronal acetylcholine receptor subunit alpha-3-like [K04808]
* 114557707: neuronal acetylcholine receptor subunit alpha-7-like [K04809]
* chrna7a (114558469): neuronal acetylcholine receptor subunit alpha-7-like [K04809]
* 114560486: neuronal acetylcholine receptor subunit alpha-7-like isoform X1 [K04809]
* 114563022: neuronal acetylcholine receptor subunit alpha-7-like isoform X1 [K04809]
* chrna11 (114568365): neuronal acetylcholine receptor subunit alpha-7-like [K04809]
* chrna8 (114572303): neuronal acetylcholine receptor subunit alpha-7-like [K04809]
* chrnb4 (114553791): nicotinic acetylcholine receptor beta-4 [K04815]
* 114561663: 5-hydroxytryptamine receptor 3A-like [K04819]
* slc6a2 (114553263): solute carrier family 6 (neurotransmitter transporter, noradrenalin) member 2 [K05035]
* slc6a3 (114557281): solute carrier family 6 (neurotransmitter transporter, dopamine) member 3 [K05036]
* slc6a4a (114552814): solute carrier family 6 (neurotransmitter transporter, serotonin) member 4 [K05037]
* slc6a4b (114555517): solute carrier family 6 (neurotransmitter transporter, serotonin) member 4 [K05037]
* slc6a5 (114554750): solute carrier family 6 (neurotransmitter transporter, glycine) member 5/9 [K05038]
* slc6a9 (114565065): solute carrier family 6 (neurotransmitter transporter, glycine) member 5/9 [K05038]
* slc6a11b (114553822): solute carrier family 6 (neurotransmitter transporter, GABA) member 11 [K05044]
* 114565153: sodium- and chloride-dependent GABA transporter 3-like [K05045]
* gabra5 (114561353): gamma-aminobutyric acid receptor subunit alpha-5 [K05175]
* gabra2b (114563019): gamma-aminobutyric acid receptor subunit alpha-2-like isoform X1 [K05175]
* gabra1 (114566794): gamma-aminobutyric acid receptor subunit alpha-1-like [K05175]
* gabrb1 (114546880): gamma-aminobutyric acid receptor subunit beta-1-like isoform X1 [K05181]
* 114550853: gamma-aminobutyric acid receptor subunit beta-3-like isoform X1 [K05181]
* gabrb3 (114561997): gamma-aminobutyric acid receptor subunit beta-3 isoform X1 [K05181]
* gabrd (114558987): gamma-aminobutyric acid receptor subunit delta [K05184]
* gabrg1 (114546769): gamma-aminobutyric acid receptor subunit gamma [K05186]
* 114551286: gamma-aminobutyric acid receptor subunit gamma [K05186]
* gabrg3 (114561969): gamma-aminobutyric acid receptor subunit gamma [K05186]
* gabrg2 (114566677): gamma-aminobutyric acid receptor subunit gamma [K05186]
* gabrr2a (114546872): gamma-aminobutyric acid receptor subunit rho-2-like [K05190]
* 114573466: gamma-aminobutyric acid receptor subunit rho-2-like [K05190]
* gabrb4 (114566943): gamma-aminobutyric acid receptor subunit theta [K05192]
* glra1 (114562830): glycine receptor subunit alpha-1 [K05193]
* glrbb (114563021): glycine receptor subunit beta [K05196]
* 114571530: glycine receptor subunit beta-like [K05196]
* gria2b (114562329): glutamate receptor 2 [K05198]
* 114564267: glutamate receptor 2 [K05198]
* grik2 (114557378): glutamate receptor, ionotropic kainate 2 [K05202]
* 114573110: glutamate receptor, ionotropic kainate 2 [K05202]
* grik3 (114556850): glutamate receptor, ionotropic kainate 3 [K05203]
* grik4 (114552385): glutamate receptor, ionotropic kainate 4 [K05204]
* grin1b (114555343): LOW QUALITY PROTEIN: glutamate receptor ionotropic, NMDA 1-like [K05208]
* grin1a (114571246): glutamate receptor ionotropic, NMDA 1 isoform X1 [K05208]
* grin2aa (114569308): glutamate receptor ionotropic, NMDA 2A [K05209]
* grin2bb (114562591): glutamate receptor ionotropic, NMDA 2B-like [K05210]
* grin2ba (114569280): glutamate receptor ionotropic, NMDA 2B [K05210]
* 114548025: glutamate receptor ionotropic, NMDA 2C-like [K05211]
* grin2ca (114570169): glutamate receptor ionotropic, NMDA 2C [K05211]
* grin2db (114557332): glutamate receptor ionotropic, NMDA 2D-like [K05212]
* 114567939: LOW QUALITY PROTEIN: serine/arginine repetitive matrix protein 2-like [K05212]
* grin3a (114571316): glutamate receptor ionotropic, NMDA 3A-like [K05213]
* grin3ba (114547145): glutamate receptor ionotropic, NMDA 3B-like [K05214]
* grin3bb (114551450): glutamate receptor ionotropic, NMDA 3B [K05214]
* p2rx1 (114567354): P2X purinoceptor 1 isoform X1 [K05215]
* p2rx2 (114556003): P2X purinoceptor 2-like [K05216]
* p2rx3a (114563172): P2X purinoceptor 3-like [K05217]
* p2rx3b (114572702): P2X purinoceptor 3-like [K05217]
* 114555333: P2X purinoceptor 4-like [K05218]
* 114555334: P2X purinoceptor 4-like [K05218]
* 114552633: P2X purinoceptor 5-like isoform X1 [K05219]
* p2rx5 (114566625): P2X purinoceptor 5 isoform X1 [K05219]
* 114550915: proopiomelanocortin [K05228]
* 114568187: proopiomelanocortin [K05228]
* 114573418: proopiomelanocortin [K05228]
* agrp (114560784): agouti related protein [K05231]
* asip2b (114565624): agouti related protein [K05231]
* 114556516: tachykinin 1 [K05239]
* tac1 (114568313): tachykinin 1 [K05239]
* tac3a (114559387): tachykinin 3 [K05240]
* slc1a3a (114556141): solute carrier family 1 (glial high affinity glutamate transporter), member 3 [K05614]
* slc1a3 (114571047): solute carrier family 1 (glial high affinity glutamate transporter), member 3 [K05614]
* slc1a7a (114565424): excitatory amino acid transporter 5-like [K05618]
* 114548145: D(5)-like dopamine receptor [K05840]
* drd5a (114554795): D(1B) dopamine receptor [K05840]
* 114571785: D(1)-like dopamine receptor [K05840]
* plcb3 (114546070): 1-phosphatidylinositol 4,5-bisphosphate phosphodiesterase beta-3-like [K05858; EC 3.1.4.11]
* plcb2 (114547102): 1-phosphatidylinositol 4,5-bisphosphate phosphodiesterase beta-2 [K05858; EC 3.1.4.11]
* plcb1 (114571910): LOW QUALITY PROTEIN: 1-phosphatidylinositol 4,5-bisphosphate phosphodiesterase beta-1-like [K05858; EC 3.1.4.11]
* plcb1l (114572768): 1-phosphatidylinositol 4,5-bisphosphate phosphodiesterase beta-1-like isoform X1 [K05858; EC 3.1.4.11]
* plcb4b (114573052): LOW QUALITY PROTEIN: 1-phosphatidylinositol 4,5-bisphosphate phosphodiesterase beta-4 [K05858; EC 3.1.4.11]
* gnb3a (114557513): guanine nucleotide-binding protein G(I)/G(S)/G(T) subunit beta-3 [K07825]
* gnb3b (114568259): guanine nucleotide-binding protein G(I)/G(S)/G(T) subunit beta-3 [K07825]
* gng2 (114546672): guanine nucleotide-binding protein G(I)/G(S)/G(O) subunit gamma-2 [K07826]
* 114560976: adenylate cyclase type 1-like [K08041; EC 4.6.1.1]
* 114565945: adenylate cyclase type 1-like [K08041; EC 4.6.1.1]
* adcy2a (114556982): adenylate cyclase type 2-like isoform X1 [K08042; EC 4.6.1.1]
* adcy2b (114568098): adenylate cyclase type 2 isoform X1 [K08042; EC 4.6.1.1]
* adcy3a (114557128): adenylate cyclase type 3-like [K08043; EC 4.6.1.1]
* 114572936: adenylate cyclase type 3-like isoform X1 [K08043; EC 4.6.1.1]
* adcy5 (114563925): adenylate cyclase type 5 [K08045; EC 4.6.1.1]
* adcy6 (114558670): adenylate cyclase type 6 [K08046; EC 4.6.1.1]
* 114558853: adenylate cyclase type 6-like isoform X1 [K08046; EC 4.6.1.1]
* adcy7 (114555545): adenylate cyclase type 7 isoform X1 [K08047; EC 4.6.1.1]
* adcy8 (114564992): adenylate cyclase type 8 isoform X1 [K08048; EC 4.6.1.1]
* si:dkey-206f10.1 (114572973): adenylate cyclase type 8-like [K08048; EC 4.6.1.1]
* 114565456: adenylate cyclase type 9-like isoform X1 [K08049; EC 4.6.1.1]
* adcy9b (114569437): adenylate cyclase type 9 [K08049; EC 4.6.1.1]
* p2ry13 (114553098): P2Y purinoceptor 13 [K08388]
* slc17a6b (114550094): vesicular glutamate transporter 2.1 [K12302]
* slc17a6a (114559725): vesicular glutamate transporter 2 [K12302]
* 114558247: MFS transporter, ACS family, solute carrier family 17 (sodium-dependent inorganic phosphate cotransporter), member 9 [K12303]
* slc17a9b (114559051): MFS transporter, ACS family, solute carrier family 17 (sodium-dependent inorganic phosphate cotransporter), member 9 [K12303]
* 114571782: high affinity choline transporter 1-like [K14387]
* pdyn (114559369): proenkephalin B (prodynorphin) [K15840]
* 114566211: protein kinase C beta type isoform X1 [K19662; EC 2.7.11.13]
* prkcb (114569627): protein kinase C beta type isoform X1 [K19662; EC 2.7.11.13]
* prkcg (114557331): LOW QUALITY PROTEIN: protein kinase C gamma type-like [K19663; EC 2.7.11.13]

Name of this pathway: Neuroactive ligand signaling - Perca flavescens (yellow perch)
KEGG pathway pflv04082
Class: Environmental Information Processing > Signaling molecules and interaction
